A6IPK1
Organism: Rattus norvegicus (translated from human by orthology)
Identifier: A6IPK1

Regulation collected from pathway and interaction resources:
1. Pth (Parathyroid hormone) activates A6IPK1 [CellChatDB, CellPhoneDB, CellTalkDB, Fantom5, HPMR, HPRD, ICELLNET, Ramilowski2015, SIGNOR, STRING, Wang, connectomeDB2020, iTALK; PMID 77975359482662, 7797535, 9482662, 948, 11861531]
2. A0A8I6B409 acts on A6IPK1 [CellTalkDB, Fantom5, HPRD, iTALK; PMID 32196115, 15670850]
3. Calm1 (Calmodulin-1) acts on A6IPK1 [CellTalkDB, Fantom5, HPRD, iTALK; PMID 32196115, 15670850]
4. Calm2 acts on A6IPK1 [CellTalkDB, Fantom5, HPRD, iTALK; PMID 32196115, 15670850]
5. Calm2-ps2 acts on A6IPK1 [CellTalkDB, Fantom5, HPRD, iTALK; PMID 32196115, 15670850]
6. Pthlh activates A6IPK1 [CellPhoneDB, CellTalkDB, Fantom5, Guide2Pharma, ICELLNET, Ramilowski2015, STRING, connectomeDB2020, iTALK, scConnect; PMID 8702701]
7. Signalling regulators without a cited paper, each activates A6IPK1: Tfip11 [Wang]